Pathway: Selenocompound metabolism - Campylobacter lari RM2100
KEGG pathway cla00450
Organism: Campylobacter lari RM2100 (Prokaryotes > Bacteria > Campylobacterota > Campylobacter)
Genes are placed on KEGG's reference pathway by orthology. The organism may not use every step.
Class: Metabolism > Metabolism of other amino acids

[Reactions]
  Hydrogen selenide => Selenophosphoric acid. ATP + Hydrogen selenide + H2O <=> AMP + Selenophosphoric acid + Orthophosphate (R03595, EC 2.7.9.3). Catalysed by selenide, water dikinase: selD (CLA_0362).
  L-Seryl-tRNA(Sec) + Selenophosphoric acid => L-Selenocysteinyl-tRNA(Sec). L-Seryl-tRNA(Sec) + Selenophosphoric acid <=> L-Selenocysteinyl-tRNA(Sec) + Orthophosphate (R08219, EC 2.9.1.1). Catalysed by L-seryl-tRNA(Ser) seleniumtransferase: selA (CLA_1286).
  Selenate => Adenylyl selenate. ATP + Selenate <=> Diphosphate + Adenylyl selenate (R04929, EC 2.7.7.4). Catalysed by sulfate adenylyltransferase: sat (CLA_0243).
  L-Selenocystathionine => Selenohomocysteine. L-Selenocystathionine + H2O <=> Selenohomocysteine + Ammonia + Pyruvate (R04941, EC 4.4.1.13). Catalysed by cysteine-S-conjugate beta-lyase: metC (CLA_0279).
  L-Selenomethionine => Selenomethionyl-tRNA(Met). ATP + L-Selenomethionine + tRNA(Met) <=> AMP + Diphosphate + Selenomethionyl-tRNA(Met) (R04773, EC 6.1.1.10). Catalysed by methionyl-tRNA synthetase: metS (CLA_0724).
  Selenite => Hydrogen selenide. Hydrogen selenide + 3 NADP+ + 3 H2O <=> Selenite + 3 NADPH + 5 H+ (R03596, EC 1.8.1.9). Catalysed by thioredoxin reductase (NADPH): CLA_0922, trxB (CLA_1410).
  Methylselenic acid => Methaneselenol. 2 NADPH + 2 H+ + Methylselenic acid <=> 2 NADP+ + 2 H2O + Methaneselenol (R09372, EC 1.8.1.9). Catalysed by thioredoxin reductase (NADPH): CLA_0922, trxB.
